AGORA2 Catenibacterium mitsuokai ERR2221198: Tryptophan metabolism
Organism: Catenibacterium mitsuokai ERR2221198
4 reactions and 2 genes.

1. Acetyl Coenzyme A C-Acetyltransferase (ACACT1r), EC 2.3.1.9
   2 Acetyl-CoA ⇌ Acetoacetyl-CoA + CoA  (cytosol)

2. tryptophan synthase (indoleglycerol phosphate) (TRPS1), EC 4.2.1.20
   C-(3-Indolyl)-glycerol 3-phosphate + L-serine → Glyceraldehyde 3-phosphate + H2O + L-tryptophan  (cytosol)
   Genes: (ERR2221198.contigs.RAST.CDS.57 or ERR2221198.contigs.RAST.CDS.58) and unknown gene

3. (1S,2R)-1-C-(indol-3-yl)glycerol 3-phosphate (TRPS3r), EC 4.2.1.20
   C-(3-Indolyl)-glycerol 3-phosphate ⇌ Glyceraldehyde 3-phosphate + Indole  (cytosol)
   Genes: (ERR2221198.contigs.RAST.CDS.57 or ERR2221198.contigs.RAST.CDS.58) and unknown gene

4. tryptophan synthase (indole) (TRPS2), EC 4.2.1.122, 4.2.1.20
   Indole + L-serine → H2O + L-tryptophan  (cytosol)
   Genes: unknown gene and (ERR2221198.contigs.RAST.CDS.57 or ERR2221198.contigs.RAST.CDS.58)